Type IV secretion system in Tetragenococcus halophilus NBRC 12172

Genome GCF_000283615.1 (Bacilli); 1 of 18 orthologous groups present.

- VirD4, Type IV secretion/DNA transfer system ATPase VirD4/TraG/TraD (COG3505): TEH_RS09940 (WP_014125409.1, 745 aa)
Not found in this genome: VirB1 (COG6031), VirB2 (COG3838), VirB3 (COG3702), VirB4 (COG3451), VirB5 (COG6032), VirB6 (COG3704), VirB7 (COG6033), VirB8 (COG3736), VirB9 (COG3504), VirB10 (COG2948), VirB11 (COG0630), VirD2 (COG3843), VirJ (COG3946), TraF (COG4959), TrbD (COG5268), TrbF (COG3701), TrbL (COG3846)
